Organism: Oryza sativa ssp. indica
Source: MapMan bin assignment (PLAZA 5.0)

MRNA enzyme (1):
OsR498G1221072000.01

MRNA cap methyltransferase (2):
OsR498G0204879900.01, OsR498G0815313600.01

CBP80-CBP20 mRNA Cap-Binding complex (2):
OsR498G0305938700.01, OsR498G0204289000.01

MapMan bin: RNA processing > RNA 5'-end capping
Identifier: 16.1
Parent bin: RNA processing
Child terms with annotated genes: RNA processing > RNA 5'-end capping > mRNA capping enzyme (1); RNA processing > RNA 5'-end capping > mRNA cap methyltransferase (2); RNA processing > RNA 5'-end capping > CBP80-CBP20 mRNA Cap-Binding complex (CBC) (2)
